Organism: Seleniivibrio woodruffii. Proteins placed by automatic annotation (unreviewed entries).

Member: purine-nucleoside phosphorylase (EC 2.4.2.1). Genes: C8D98_2461 (A0A4R1K6B9)
  a purine D-ribonucleoside + phosphate = a purine nucleobase + alpha-D-ribose 1-phosphate [RHEA:19805]

Pathway: purine nucleoside salvage (purine metabolism) in Seleniivibrio woodruffii.
